Organism: Oryza sativa ssp. indica
Source: MapMan bin assignment (PLAZA 5.0)

Receptor protein (4):
OsR498G0102607600.01, OsR498G0204733700.01, OsR498G0306936500.01, OsR498G1018542200.01

Transducer (5):
OsR498G0509890200.01, OsR498G0917967300.01, OsR498G0101978300.01, OsR498G0816601700.01, OsR498G0511203000.01

Signalling pathway activator (1):
OsR498G0611732400.01

B-type ARR response activator (6):
OsR498G0102534400.01, OsR498G1018858200.01, OsR498G0203099000.01, OsR498G0305483100.01, OsR498G0204934600.01, OsR498G0611732100.01

A-type ARR response negative regulator (12):
OsR498G0102709300.01, OsR498G1119403300.01, OsR498G0408926300.01, OsR498G1220910900.01, OsR498G0714197200.01, OsR498G0409475700.01, OsR498G0815956900.01, OsR498G0204113800.01, OsR498G0815959500.01, OsR498G0815882700.01, OsR498G0408633800.01, OsR498G0204371000.01

MapMan bin: Phytohormone action > cytokinin > perception and signal transduction
Identifier: 11.4.2
Parent bin: Phytohormone action > cytokinin
Child terms with annotated genes: Phytohormone action > cytokinin > perception and signal transduction > receptor protein (AHK) (4); Phytohormone action > cytokinin > perception and signal transduction > signal transducer (AHP) (5); Phytohormone action > cytokinin > perception and signal transduction > signalling pathway activator (CKI1) (1); Phytohormone action > cytokinin > perception and signal transduction > B-type ARR response activator (6); Phytohormone action > cytokinin > perception and signal transduction > A-type ARR response negative regulator (12)
